Organism: Tarenaya hassleriana
Source: MapMan bin assignment (PLAZA 5.0)

Genes assigned to this bin (5):
THA.LOC104818828, THA.LOC104802999, THA.LOC104805231, THA.LOC104820958, THA.LOC104802737

MapMan bin: Polyamine metabolism > spermidine biosynthesis > S-adenosyl methionine decarboxylase
Identifier: 8.2.1
Parent bin: Polyamine metabolism > spermidine biosynthesis
